One subsystem of EMBL GEMs Lysobacter spongiicola DSM 21749, a genome-scale metabolic model of Lysobacter spongiicola DSM 21749: 28 reactions and 17 genes.
The model file names no subsystems; reactions are grouped by the subsystem or pathway that their identifiers have in BiGG, VMH, KEGG or MetaCyc, so a group may be only a fragment of its pathway.

1. Murein D,D-endopeptidase (murein4px4px4p) (periplasm)
   H2O + Three disacharide linked murein units (tetrapeptide crosslinked tetrapeptide (A2pm->D-ala) & tetrapeptide corsslinked tetrapeptide (A2pm->D-ala)) (middle of chain) => Three disacharide linked murein units (tetrapeptide crosslinked tetrapeptide (A2pm->D-ala), one uncrosslinked tetrapaptide) (middle of chain)  (periplasm)

2. Murein lytic transglycosylase (murein4px4p4p) (periplasm)
   Three disacharide linked murein units (tetrapeptide crosslinked tetrapeptide (A2pm->D-ala), one uncrosslinked tetrapaptide) (middle of chain) => N-Acetyl-D-glucosamine(anhydrous)N-Acetylmuramyl-tetrapeptide + Two disacharide linked murein units, tetrapeptide corsslinked tetrapeptide (A2pm->D-ala) (middle of chain)  (periplasm)
   Genes: WP_078757125.1 or WP_078757646.1 or WP_078757867.1 or WP_078758792.1

3. N-Acetyl-D-glucosamine(anhydrous)N-Acetylmuramyl-tetrapeptide amidase (periplasm)
   N-Acetyl-D-glucosamine(anhydrous)N-Acetylmuramyl-tetrapeptide + H2O => L-alanine-D-glutamate-meso-2,6-diaminoheptanedioate-D-alanine + N-Acetyl-D-glucosamine(anhydrous)N-Acetylmuramic acid  (periplasm)
   Genes: WP_078757141.1

4. Tetrapeptide L,D-carboxypeptidase (periplasm)
   L-alanine-D-glutamate-meso-2,6-diaminoheptanedioate-D-alanine + H2O => L-alanine-D-glutamate-meso-2,6-diaminoheptanedioate + D-Alanine  (periplasm)

5. Tripeptide (LalaDgluMdap) transport via ABC system (periplasm)
   ATP [cytosol] + H2O [cytosol] + L-alanine-D-glutamate-meso-2,6-diaminoheptanedioate [periplasm] => L-alanine-D-glutamate-meso-2,6-diaminoheptanedioate [cytosol] + ADP [cytosol] + H+ [cytosol] + Phosphate [cytosol]

6. UDP-N-acetylmuramate:L-alanyl-gamma-D-glutamyl-meso-diaminopimelate ligase
   L-alanine-D-glutamate-meso-2,6-diaminoheptanedioate + ATP + UDP-N-acetylmuramate => ADP + H+ + Phosphate + UDP-N-acetylmuramoyl-L-alanyl-D-gamma-glutamyl-meso-2,6-diaminopimelate  (cytosol)
   Genes: WP_078758191.1

7. GlcNAc-anhMurNAc transport in via proton symport (periplasm)
   N-Acetyl-D-glucosamine(anhydrous)N-Acetylmuramic acid [periplasm] + H+ [periplasm] => N-Acetyl-D-glucosamine(anhydrous)N-Acetylmuramic acid [cytosol] + H+ [cytosol]
   Genes: WP_078758163.1

8. N-Acetyl-D-glucosamine(anhydrous)N-Acetylmuramyl beta -1,4-N-acetylglucosaminidase
   N-Acetyl-D-glucosamine(anhydrous)N-Acetylmuramic acid + H2O => N-Acetyl-D-glucosamine + 1,6-anhydrous-N-Acetylmuramate  (cytosol)
   Genes: WP_078757541.1

9. N-acetylglucosamine kinase, EC 2.7.1.59
   N-Acetyl-D-glucosamine + ATP => N-Acetyl-D-glucosamine 6-phosphate + ADP + H+  (cytosol)

10. 1,6-anhydrous-N-Acetylmuramate kinase
   1,6-anhydrous-N-Acetylmuramate + ATP + H2O => N-acetylmuramate 6-phosphate + ADP + H+  (cytosol)
   Genes: WP_078758165.1

11. GlcNAc-anhMurNAc tetrapeptide transport in via proton symport (periplasm)
   N-Acetyl-D-glucosamine(anhydrous)N-Acetylmuramyl-tetrapeptide [periplasm] + H+ [periplasm] => N-Acetyl-D-glucosamine(anhydrous)N-Acetylmuramyl-tetrapeptide [cytosol] + H+ [cytosol]
   Genes: WP_078758163.1

12. N-Acetyl-D-glucosamine(anhydrous)N-Acetylmuramyl-tetrapeptide amidase
   N-Acetyl-D-glucosamine(anhydrous)N-Acetylmuramyl-tetrapeptide + H2O => L-alanine-D-glutamate-meso-2,6-diaminoheptanedioate-D-alanine + N-Acetyl-D-glucosamine(anhydrous)N-Acetylmuramic acid  (cytosol)
   Genes: WP_078757839.1

13. Tetrapeptide L,D-carboxypeptidase
   L-alanine-D-glutamate-meso-2,6-diaminoheptanedioate-D-alanine + H2O => L-alanine-D-glutamate-meso-2,6-diaminoheptanedioate + D-Alanine  (cytosol)
   Genes: WP_078758613.1

14. UDP-N-acetylmuramate:L-alanyl-gamma-D-glutamyl-meso-diaminopimelate-D-alanine ligase
   L-alanine-D-glutamate-meso-2,6-diaminoheptanedioate-D-alanine + ATP + UDP-N-acetylmuramate => ADP + H+ + Phosphate + UDP-N-acetylmuramoyl-L-alanyl-D-gamma-glutamyl-meso-2,6-diaminopimelate-D-alanine  (cytosol)
   Genes: WP_078758191.1

15. UDP-N-acetylmuramoyl-L-alanyl-D-gamma-glutamyl-meso-2,6-diaminopimelate-D-alanine L,D-carboxypeptidase
   H2O + UDP-N-acetylmuramoyl-L-alanyl-D-gamma-glutamyl-meso-2,6-diaminopimelate-D-alanine => D-Alanine + UDP-N-acetylmuramoyl-L-alanyl-D-gamma-glutamyl-meso-2,6-diaminopimelate  (cytosol)
   Genes: WP_078758613.1

16. N-Acetyl-D-glucosamine(anhydrous)N-Acetylmuramyl-tetrapeptide L,D-carboxypeptidase
   N-Acetyl-D-glucosamine(anhydrous)N-Acetylmuramyl-tetrapeptide + H2O => D-Alanine + N-Acetyl-D-glucosamine(anhydrous)N-Acetylmuramyl-tripeptide  (cytosol)
   Genes: WP_078758613.1

17. N-Acetyl-D-glucosamine(anhydrous)N-Acetylmuramyl-tripeptide amidase
   N-Acetyl-D-glucosamine(anhydrous)N-Acetylmuramyl-tripeptide + H2O => L-alanine-D-glutamate-meso-2,6-diaminoheptanedioate + N-Acetyl-D-glucosamine(anhydrous)N-Acetylmuramic acid  (cytosol)
   Genes: WP_078757839.1

18. N-Acetyl-D-glucosamine(anhydrous)N-Acetylmuramyl-tripeptide beta -1,4-N-acetylglucosaminidase
   N-Acetyl-D-glucosamine(anhydrous)N-Acetylmuramyl-tripeptide + H2O => N-Acetyl-D-glucosamine + 1,6-anhydrous-N-Acetylmuramyl-tripeptide  (cytosol)
   Genes: WP_078757541.1

19. Anhydrous-N-Acetylmuramyl-tripeptide amidase
   1,6-anhydrous-N-Acetylmuramyl-tripeptide + H2O => L-alanine-D-glutamate-meso-2,6-diaminoheptanedioate + 1,6-anhydrous-N-Acetylmuramate  (cytosol)
   Genes: WP_078757839.1

20. N-Acetyl-D-glucosamine(anhydrous)N-Acetylmuramyl-tetrapeptide beta -1,4-N-acetylglucosaminidase
   N-Acetyl-D-glucosamine(anhydrous)N-Acetylmuramyl-tetrapeptide + H2O => N-Acetyl-D-glucosamine + 1,6-anhydrous-N-Acetylmuramyl-tetrapeptide  (cytosol)
   Genes: WP_078757541.1

21. Anhydrous-N-Acetylmuramyl-tetrapeptide amidase
   1,6-anhydrous-N-Acetylmuramyl-tetrapeptide + H2O => L-alanine-D-glutamate-meso-2,6-diaminoheptanedioate-D-alanine + 1,6-anhydrous-N-Acetylmuramate  (cytosol)
   Genes: WP_078757839.1

22. Anhydrous-N-Acetylmuramyl-tetrapeptide L,D-carboxypeptidase
   1,6-anhydrous-N-Acetylmuramyl-tetrapeptide + H2O => D-Alanine + 1,6-anhydrous-N-Acetylmuramyl-tripeptide  (cytosol)
   Genes: WP_078758613.1

23. Murein D,D-endopeptidase (murein4px4p) (periplasm)
   H2O + Two disacharide linked murein units, tetrapeptide corsslinked tetrapeptide (A2pm->D-ala) (middle of chain) => Two linked disacharide tetrapeptide murein units (uncrosslinked, middle of chain)  (periplasm)

24. Murein lytic transglycosylase (murein4p4p) (periplasm)
   Two linked disacharide tetrapeptide murein units (uncrosslinked, middle of chain) => 2 N-Acetyl-D-glucosamine(anhydrous)N-Acetylmuramyl-tetrapeptide  (periplasm)
   Genes: WP_078757125.1 or WP_078757646.1 or WP_078757867.1 or WP_078758792.1

25. Murein L,D-endopeptidase (murein5px3p) (periplasm)
   H2O + Two disacharide linked murein units, pentapeptide corsslinked tripeptide (A2pm->A2pm) (middle of chain) => Two linked disacharide pentapeptide and tripeptide murein units (uncrosslinked, middle of chain)  (periplasm)
   Genes: WP_078757500.1 or WP_078758023.1 or WP_078758117.1 or WP_078758132.1 or WP_078758817.1 or WP_078758915.1

26. Murein lytic transglycosylase (murein4p3p) (periplasm)
   Two linked disacharide tetrapeptide and tripeptide murein units (uncrosslinked, middle of chain) => N-Acetyl-D-glucosamine(anhydrous)N-Acetylmuramyl-tripeptide + N-Acetyl-D-glucosamine(anhydrous)N-Acetylmuramyl-tetrapeptide  (periplasm)
   Genes: WP_078757125.1 or WP_078757646.1 or WP_078757867.1 or WP_078758792.1

27. GlcNAc-anhMurNAc tripeptide transport in via proton symport (periplasm)
   N-Acetyl-D-glucosamine(anhydrous)N-Acetylmuramyl-tripeptide [periplasm] + H+ [periplasm] => N-Acetyl-D-glucosamine(anhydrous)N-Acetylmuramyl-tripeptide [cytosol] + H+ [cytosol]
   Genes: WP_078758163.1

28. Murein lytic transglycosylase (murein3p3p) (periplasm)
   Two linked disacharide tripeptide murein units (uncrosslinked, middle of chain) => 2 N-Acetyl-D-glucosamine(anhydrous)N-Acetylmuramyl-tripeptide  (periplasm)
   Genes: WP_078757125.1 or WP_078757646.1 or WP_078757867.1 or WP_078758792.1

Genes: WP_078758613.1, WP_078757839.1, WP_078757541.1, WP_078758163.1, WP_078757141.1, WP_078758165.1, WP_078757500.1, WP_078758023.1, WP_078758117.1, WP_078758132.1, WP_078758817.1, WP_078758915.1, WP_078757125.1, WP_078757646.1, WP_078757867.1, WP_078758792.1, WP_078758191.1

Subsystem: Murein Recycling